Pyridoxal 5'-phosphate salvage in Legionella santicrucis

Class: Cofactor metabolism. Proteins placed by automatic annotation (unreviewed entries).

Sub-pathway: pyridoxal 5'-phosphate from pyridoxine 5'-phosphate
Step 1 of 1: pyridoxal 5'-phosphate synthase (EC 1.4.3.5). Genes: pdxH (Lsan_0535, A0A0W0ZCQ1)
  pyridoxine 5'-phosphate + O2 = pyridoxal 5'-phosphate + H2O2 [RHEA:15149]
  pyridoxamine 5'-phosphate + O2 + H2O = pyridoxal 5'-phosphate + H2O2 + NH4(+) [RHEA:15817]
